EMBL GEMs Helicobacter saguini MIT 97 6194: Purine and Pyrimidine Biosynthesis
Organism: Helicobacter saguini MIT 97 6194
16 reactions and 14 genes.
The model file names no subsystems; reactions are grouped by the subsystem or pathway that their identifiers have in BiGG, VMH, KEGG or MetaCyc, so a group may be only a fragment of its pathway.

1. Adenylosuccinate synthase (ADSS), EC 6.3.4.4
   L-Aspartate + GTP + IMP => N6-(1,2-Dicarboxyethyl)-AMP + GDP + 2 H+ + Phosphate  (cytosol)
   Genes: WP_034570535.1

2. Adenylsuccinate lyase (ADSL1r), EC 4.3.2.2
   N6-(1,2-Dicarboxyethyl)-AMP <=> AMP + Fumarate  (cytosol)

3. Adenylosuccinate lyase (ADSL2r), EC 4.3.2.2
   (S)-2-[5-Amino-1-(5-phospho-D-ribosyl)imidazole-4-carboxamido]succinate <=> 5-Amino-1-(5-Phospho-D-ribosyl)imidazole-4-carboxamide + Fumarate  (cytosol)

4. Phosphoribosylaminoimidazolecarboxamide formyltransferase (AICART), EC 2.1.2.3
   10-Formyltetrahydrofolate + 5-Amino-1-(5-Phospho-D-ribosyl)imidazole-4-carboxamide <=> 5-Formamido-1-(5-phospho-D-ribosyl)imidazole-4-carboxamide + 5,6,7,8-Tetrahydrofolate  (cytosol)

5. Phosphoribosylglycinamide formyltransferase (GARFT), EC 2.1.2.2
   10-Formyltetrahydrofolate + N1-(5-Phospho-D-ribosyl)glycinamide <=> N2-Formyl-N1-(5-phospho-D-ribosyl)glycinamide + H+ + 5,6,7,8-Tetrahydrofolate  (cytosol)
   Genes: WP_034571858.1 or WP_034572170.1

6. Phosphoribosylformylglycinamidine synthase (PRFGS), EC 6.3.5.3
   ATP + N2-Formyl-N1-(5-phospho-D-ribosyl)glycinamide + L-Glutamine + H2O => ADP + 2-(Formamido)-N1-(5-phospho-D-ribosyl)acetamidine + L-Glutamate + H+ + Phosphate  (cytosol)
   Genes: WP_052062706.1

7. Phosphoribosylaminoimidazole synthase (PRAIS), EC 6.3.3.1
   ATP + 2-(Formamido)-N1-(5-phospho-D-ribosyl)acetamidine => ADP + 5-amino-1-(5-phospho-D-ribosyl)imidazole + 2 H+ + Phosphate  (cytosol)
   Genes: WP_034571959.1

8. Aspartate carbamoyltransferase (ASPCT), EC 2.1.3.2
   L-Aspartate + Carbamoyl phosphate => N-Carbamoyl-L-aspartate + H+ + Phosphate  (cytosol)
   Genes: WP_081948523.1

9. Dihydroorotase (DHORTS), EC 3.5.2.3
   (S)-Dihydroorotate + H2O <=> N-Carbamoyl-L-aspartate + H+  (cytosol)
   Genes: WP_081948421.1 and WP_081948446.1

10. IMP dehydrogenase (IMPD), EC 1.1.1.205
   H2O + IMP + NAD+ => H+ + NADH + Xanthosine 5'-phosphate  (cytosol)
   Genes: WP_034572146.1

11. GMP synthase (GMPS2), EC 6.3.5.2
   ATP + L-Glutamine + H2O + Xanthosine 5'-phosphate => AMP + L-Glutamate + GMP + 2 H+ + Diphosphate  (cytosol)
   Genes: WP_081948454.1

12. Orotidine-5'-phosphate decarboxylase (OMPDC), EC 4.1.1.23
   H+ + Orotidine 5'-phosphate => CO2 + UMP  (cytosol)
   Genes: WP_034573324.1

13. Orotate phosphoribosyltransferase (ORPT), EC 2.4.2.10
   Orotidine 5'-phosphate + Diphosphate <=> Orotate + 5-Phospho-alpha-D-ribose 1-diphosphate  (cytosol)
   Genes: WP_034573431.1

14. Glutamine phosphoribosyldiphosphate amidotransferase (GLUPRT), EC 2.4.2.14
   L-Glutamine + H2O + 5-Phospho-alpha-D-ribose 1-diphosphate => L-Glutamate + Diphosphate + 5-Phospho-beta-D-ribosylamine  (cytosol)

15. Phosphoribosylglycinamide synthase (PRAGSr), EC 6.3.4.13
   ATP + Glycine + 5-Phospho-beta-D-ribosylamine <=> ADP + N1-(5-Phospho-D-ribosyl)glycinamide + H+ + Phosphate  (cytosol)
   Genes: WP_034570651.1

16. Phosphoribosylaminoimidazolesuccinocarboxamide synthase (PRASCSi), EC 6.3.2.6
   5-amino-1-(5-phospho-D-ribosyl)imidazole-4-carboxylate + L-Aspartate + ATP => (S)-2-[5-Amino-1-(5-phospho-D-ribosyl)imidazole-4-carboxamido]succinate + ADP + H+ + Phosphate  (cytosol)
   Genes: WP_081948515.1

Genes: WP_034570535.1, WP_081948523.1, WP_081948421.1, WP_081948446.1, WP_034571858.1, WP_034572170.1, WP_081948454.1, WP_034572146.1, WP_034573324.1, WP_034573431.1, WP_034570651.1, WP_034571959.1, WP_081948515.1, WP_052062706.1